calcium transport I

Organism: Drosophila melanogaster
Source: FlyCyc (gene list; steps from MetaCyc) (computationally predicted pathway/genome database)

Identifier: PWY-6166
